Pyrimidine salvage in Thermosulfuriphilus ammonigenes ST65

Genome GCF_011207455.1 (Thermodesulfobacteriota); 4 of 11 orthologous groups present.

- SsnA, Cytosine deaminase (COG0402; EC 3.5.4.1): G4V39_RS03360 (WP_166031590.1, 400 aa), G4V39_RS07450 (WP_246169636.1, 443 aa)
- PyrR, Uracil phosphoribosyltransferase (COG2065; EC 2.4.2.9): G4V39_RS06060 (WP_281347282.1, 178 aa)
- NrdA, Ribonucleotide reductase alpha subunit (COG0209; EC 1.17.4.1): G4V39_RS08165 (WP_166032462.1, 726 aa)
- Udp, Uridine phosphorylase (COG2820; EC 2.4.2.3): G4V39_RS08220 (WP_166032472.1, 231 aa)
Not found in this genome: Cdd (COG0295), Upp (COG0035), Udk (COG0572), DeoA (COG0213), NrdB (COG0208), Tdk (COG1435), URH1 (COG1957)
